Organism: Arminella tubonensis. Proteins placed by automatic annotation (unreviewed entries).

Sub-pathway: 7,8-dihydroneopterin triphosphate from GTP
Step 1 of 1: GTP cyclohydrolase I (EC 3.5.4.16). Genes: folE (CPY51_29485, A0A2W4C413), folE (CPY51_22320, A0A2W4CJV6), folE (CPY51_07345, A0A2W4CX70)
  GTP + H2O = 7,8-dihydroneopterin 3'-triphosphate + formate + H(+) [RHEA:17473]

Pathway: 7,8-dihydroneopterin triphosphate biosynthesis (cofactor biosynthesis) in Arminella tubonensis.
